Lipoprotein biosynthesis (signal peptide cleavage) in Oharaeibacter diazotrophicus

Class: Protein modification. Proteins placed by automatic annotation (unreviewed entries).

Other members. Genes: lspA (EDD54_3420, A0A4V3CVR3)
